Pathway: Lipoic acid metabolism - Nipponia nippon (crested ibis)
KEGG pathway nni00785
Organism: Nipponia nippon (crested ibis) (Eukaryotes > Animals > Birds > other Neoaves)
The steps and any description are KEGG's general ones. This genome's genes are matched to them by orthology.
Class: Metabolism > Metabolism of cofactors and vitamins

## Pyruvate oxidation, pyruvate => acetyl-CoA (module M00307, complete in this genome)
Step 1: Pyruvate + Thiamin diphosphate => 2-(alpha-Hydroxyethyl)thiamine diphosphate. Pyruvate + Thiamin diphosphate <=> 2-(alpha-Hydroxyethyl)thiamine diphosphate + CO2 (R00014, EC 1.2.4.1). Catalysed by pyruvate dehydrogenase E1 component subunit alpha: PDHA1 (104022567); pyruvate dehydrogenase E1 component subunit beta: PDHB (104016903).
Step 2: 2-(alpha-Hydroxyethyl)thiamine diphosphate + Enzyme N6-(lipoyl)lysine <=> [Dihydrolipoyllysine-residue acetyltransferase] S-acetyldihydrolipoyllysine + Thiamin diphosphate (R03270, EC 1.2.4.1). Catalysed by pyruvate dehydrogenase E1 component subunit alpha: PDHA1; pyruvate dehydrogenase E1 component subunit beta: PDHB.
Step 3: [Dihydrolipoyllysine-residue acetyltransferase] S-acetyldihydrolipoyllysine => Acetyl-CoA + Enzyme N6-(dihydrolipoyl)lysine. Acetyl-CoA + Enzyme N6-(dihydrolipoyl)lysine <=> CoA + [Dihydrolipoyllysine-residue acetyltransferase] S-acetyldihydrolipoyllysine (R02569, EC 2.3.1.12). Catalysed by pyruvate dehydrogenase E2 component (dihydrolipoyllysine-residue acetyltransferase): DLAT (104019067).
Alternative to steps 1-3: Pyruvate => Acetyl-CoA. Pyruvate + CoA + NAD+ <=> Acetyl-CoA + CO2 + NADH + H+ (R00209, EC 1.2.1.104). Catalysed by pyruvate dehydrogenase E1 component subunit alpha: PDHA1; pyruvate dehydrogenase E1 component subunit beta: PDHB; dihydrolipoyl dehydrogenase: DLD (104010799); pyruvate dehydrogenase E2 component (dihydrolipoyllysine-residue acetyltransferase): DLAT.
Step 4: Enzyme N6-(dihydrolipoyl)lysine <=> Enzyme N6-(lipoyl)lysine. Enzyme N6-(dihydrolipoyl)lysine + NAD+ <=> Enzyme N6-(lipoyl)lysine + NADH + H+ (R07618, EC 1.8.1.4). Catalysed by dihydrolipoyl dehydrogenase: DLD.

## Glycine cleavage system (module M00621, complete in this genome)
Step 1: Glycine + Lipoylprotein <=> [Protein]-S8-aminomethyldihydrolipoyllysine + CO2 (R03425, EC 1.4.4.2). Catalysed by glycine cleavage system P protein (glycine dehydrogenase): GLDC (104021371).
Step 2: [Protein]-S8-aminomethyldihydrolipoyllysine + Tetrahydrofolate <=> Dihydrolipoylprotein + 5,10-Methylenetetrahydrofolate + Ammonia (R04125, EC 2.1.2.10). Catalysed by glycine cleavage system T protein (aminomethyltransferase): AMT (104022935).
Step 3: Dihydrolipoylprotein <=> Lipoylprotein. Dihydrolipoylprotein + NAD+ <=> Lipoylprotein + NADH + H+ (R03815, EC 1.8.1.4). Catalysed by dihydrolipoyl dehydrogenase: DLD.
Step 4: From the substrate of step 2: Glycine + Tetrahydrofolate => Ammonia + 5,10-Methylenetetrahydrofolate. Glycine + Tetrahydrofolate + NAD+ <=> 5,10-Methylenetetrahydrofolate + Ammonia + CO2 + NADH + H+ (R01221, EC 1.4.1.27). Catalysed by glycine cleavage system P protein (glycine dehydrogenase): GLDC; dihydrolipoyl dehydrogenase: DLD; glycine cleavage system T protein (aminomethyltransferase): AMT; glycine cleavage system H protein: GCSH (104014702).

## Lipoic acid biosynthesis, plants and bacteria, octanoyl-ACP => dihydrolipoyl-E2/H (module M00881, partly present)
Step 1: Octanoyl-[acp] => [Lipoyl-carrier protein E2]-N6-octanoyl-L-lysine. Octanoyl-[acp] + Lipoyl-carrier protein E2 <=> [Lipoyl-carrier protein E2]-N6-octanoyl-L-lysine + Acyl-carrier protein (R12427, EC 2.3.1.181). Catalysed by lipoyltransferase 1: LIPT1 (104019328).
Step 2: [Lipoyl-carrier protein E2]-N6-octanoyl-L-lysine => Enzyme N6-(dihydrolipoyl)lysine. [Lipoyl-carrier protein E2]-N6-octanoyl-L-lysine + [Fe-S] cluster scaffold protein carrying a [4Fe-4S]2+ cluster + 2 S-Adenosyl-L-methionine + 2 Reduced [2Fe-2S] ferredoxin + 8 H+ <=> Enzyme N6-(dihydrolipoyl)lysine + [Fe-S] cluster scaffold protein + 2 Hydrogen sulfide + 4 Fe2+ + 2 L-Methionine + 2 5'-Deoxyadenosine + 2 Oxidized [2Fe-2S] ferredoxin (R12423, EC 2.8.1.8). Catalysed by lipoyl synthase: LIAS (104009819).
Step 3: From the substrate of step 1: Octanoyl-[acp] => [Glycine cleavage system H]-N6-octanoyl-L-lysine. Reaction R12428. No gene is listed for this step.
Step 4: [Glycine cleavage system H]-N6-octanoyl-L-lysine => Dihydrolipoylprotein. [Glycine cleavage system H]-N6-octanoyl-L-lysine + [Fe-S] cluster scaffold protein carrying a [4Fe-4S]2+ cluster + 2 S-Adenosyl-L-methionine + 2 Reduced [2Fe-2S] ferredoxin + 8 H+ <=> Dihydrolipoylprotein + [Fe-S] cluster scaffold protein + 2 Hydrogen sulfide + 4 Fe2+ + 2 L-Methionine + 2 5'-Deoxyadenosine + 2 Oxidized [2Fe-2S] ferredoxin (R12424, EC 2.8.1.8). Catalysed by lipoyl synthase: LIAS.

## Further reactions
Dihydrolipoylprotein => Enzyme N6-(dihydrolipoyl)lysine. Dihydrolipoylprotein + Lipoyl-carrier protein E2 <=> Glycine cleavage system H + Enzyme N6-(dihydrolipoyl)lysine (R12432, EC 2.3.1.204). Catalysed by lipoyltransferase 1: LIPT1.
Links Enzyme N6-(dihydrolipoyl)lysine + 2-Methylpropanoyl-CoA and [Dihydrolipoyllysine-residue (2-methylpropanoyl)transferase] S-(2-methylpropanoyl)dihydrolipoyllysine. 2-Methylpropanoyl-CoA + Enzyme N6-(dihydrolipoyl)lysine <=> CoA + [Dihydrolipoyllysine-residue (2-methylpropanoyl)transferase] S-(2-methylpropanoyl)dihydrolipoyllysine (R02662, EC 2.3.1.168). Catalysed by 2-oxoisovalerate dehydrogenase E2 component (dihydrolipoyl transacylase): DBT (104015604).
Links Enzyme N6-(dihydrolipoyl)lysine + (S)-2-Methylbutanoyl-CoA and [Dihydrolipoyllysine-residue (2-methylpropanoyl)transferase] S-(2-methylbutanoyl)dihydrolipoyllysine. (S)-2-Methylbutanoyl-CoA + Enzyme N6-(dihydrolipoyl)lysine <=> CoA + [Dihydrolipoyllysine-residue (2-methylpropanoyl)transferase] S-(2-methylbutanoyl)dihydrolipoyllysine (R03174, EC 2.3.1.168). Catalysed by 2-oxoisovalerate dehydrogenase E2 component (dihydrolipoyl transacylase): DBT.
Links Enzyme N6-(dihydrolipoyl)lysine + 3-Methylbutanoyl-CoA and [Dihydrolipoyllysine-residue (2-methylpropanoyl)transferase] S-(3-methylbutanoyl)dihydrolipoyllysine. 3-Methylbutanoyl-CoA + Enzyme N6-(dihydrolipoyl)lysine <=> CoA + [Dihydrolipoyllysine-residue (2-methylpropanoyl)transferase] S-(3-methylbutanoyl)dihydrolipoyllysine (R04097, EC 2.3.1.168). Catalysed by 2-oxoisovalerate dehydrogenase E2 component (dihydrolipoyl transacylase): DBT.
2-Oxoglutarate + Thiamin diphosphate => 3-Carboxy-1-hydroxypropyl-ThPP. 2-Oxoglutarate + Thiamin diphosphate <=> 3-Carboxy-1-hydroxypropyl-ThPP + CO2 (R00621, EC 1.2.4.2). Catalysed by 2-oxoglutarate dehydrogenase E1 component: OGDHL (104013436), OGDH (104022598).
3-Carboxy-1-hydroxypropyl-ThPP + Enzyme N6-(lipoyl)lysine <=> [Dihydrolipoyllysine-residue succinyltransferase] S-succinyldihydrolipoyllysine + Thiamin diphosphate (R03316, EC 1.2.4.2). Catalysed by 2-oxoglutarate dehydrogenase E1 component: OGDHL, OGDH.
Links Thiamin diphosphate + 3-Methyl-2-oxobutanoic acid and 2-Methyl-1-hydroxypropyl-ThPP. 3-Methyl-2-oxobutanoic acid + Thiamin diphosphate <=> 2-Methyl-1-hydroxypropyl-ThPP + CO2 (R07599, EC 1.2.4.4). Catalysed by 2-oxoisovalerate dehydrogenase E1 component subunit beta: BCKDHB (104021975).
Links 2-Methyl-1-hydroxypropyl-ThPP + Enzyme N6-(lipoyl)lysine and Thiamin diphosphate + [Dihydrolipoyllysine-residue (2-methylpropanoyl)transferase] S-(2-methylpropanoyl)dihydrolipoyllysine. 2-Methyl-1-hydroxypropyl-ThPP + Enzyme N6-(lipoyl)lysine <=> [Dihydrolipoyllysine-residue (2-methylpropanoyl)transferase] S-(2-methylpropanoyl)dihydrolipoyllysine + Thiamin diphosphate (R07600, EC 1.2.4.4). Catalysed by 2-oxoisovalerate dehydrogenase E1 component subunit beta: BCKDHB.
Links Thiamin diphosphate + 4-Methyl-2-oxopentanoate and 3-Methyl-1-hydroxybutyl-ThPP. 4-Methyl-2-oxopentanoate + Thiamin diphosphate <=> 3-Methyl-1-hydroxybutyl-ThPP + CO2 (R07601, EC 1.2.4.4). Catalysed by 2-oxoisovalerate dehydrogenase E1 component subunit beta: BCKDHB.
Links 3-Methyl-1-hydroxybutyl-ThPP + Enzyme N6-(lipoyl)lysine and Thiamin diphosphate + [Dihydrolipoyllysine-residue (2-methylpropanoyl)transferase] S-(3-methylbutanoyl)dihydrolipoyllysine. 3-Methyl-1-hydroxybutyl-ThPP + Enzyme N6-(lipoyl)lysine <=> [Dihydrolipoyllysine-residue (2-methylpropanoyl)transferase] S-(3-methylbutanoyl)dihydrolipoyllysine + Thiamin diphosphate (R07602, EC 1.2.4.4). Catalysed by 2-oxoisovalerate dehydrogenase E1 component subunit beta: BCKDHB.
Links Thiamin diphosphate + (S)-3-Methyl-2-oxopentanoic acid and 2-Methyl-1-hydroxybutyl-ThPP. (S)-3-Methyl-2-oxopentanoic acid + Thiamin diphosphate <=> 2-Methyl-1-hydroxybutyl-ThPP + CO2 (R07603, EC 1.2.4.4). Catalysed by 2-oxoisovalerate dehydrogenase E1 component subunit beta: BCKDHB.
Links 2-Methyl-1-hydroxybutyl-ThPP + Enzyme N6-(lipoyl)lysine and Thiamin diphosphate + [Dihydrolipoyllysine-residue (2-methylpropanoyl)transferase] S-(2-methylbutanoyl)dihydrolipoyllysine. 2-Methyl-1-hydroxybutyl-ThPP + Enzyme N6-(lipoyl)lysine <=> [Dihydrolipoyllysine-residue (2-methylpropanoyl)transferase] S-(2-methylbutanoyl)dihydrolipoyllysine + Thiamin diphosphate (R07604, EC 1.2.4.4). Catalysed by 2-oxoisovalerate dehydrogenase E1 component subunit beta: BCKDHB.
Thiamin diphosphate + 2-Oxoadipate => 4-Carboxy-1-hydroxybutyryl-ThPP. 2-Oxoadipate + Thiamin diphosphate <=> 4-Carboxy-1-hydroxybutyryl-ThPP + CO2 (R13166, EC 1.2.4.-). Catalysed by 2-oxoadipate dehydrogenase E1 component: DHTKD1 (104014635).
4-Carboxy-1-hydroxybutyryl-ThPP + Enzyme N6-(lipoyl)lysine <=> [Dihydrolipoyllysine-residue succinyltransferase] S-glutaryldihydrolipoyllysine + Thiamin diphosphate (R13167, EC 1.2.4.-). Catalysed by 2-oxoadipate dehydrogenase E1 component: DHTKD1.
[Dihydrolipoyllysine-residue succinyltransferase] S-glutaryldihydrolipoyllysine => Enzyme N6-(dihydrolipoyl)lysine + Glutaryl-CoA. Glutaryl-CoA + Enzyme N6-(dihydrolipoyl)lysine <=> CoA + [Dihydrolipoyllysine-residue succinyltransferase] S-glutaryldihydrolipoyllysine (R02571, EC 2.3.1.61). Catalysed by 2-oxoglutarate dehydrogenase E2 component (dihydrolipoamide succinyltransferase): DLST (104020990).
[Dihydrolipoyllysine-residue succinyltransferase] S-succinyldihydrolipoyllysine => Succinyl-CoA + Enzyme N6-(dihydrolipoyl)lysine. Succinyl-CoA + Enzyme N6-(dihydrolipoyl)lysine <=> CoA + [Dihydrolipoyllysine-residue succinyltransferase] S-succinyldihydrolipoyllysine (R02570, EC 2.3.1.61). Catalysed by 2-oxoglutarate dehydrogenase E2 component (dihydrolipoamide succinyltransferase): DLST.
Lipoyl-AMP => Enzyme N6-(lipoyl)lysine. Lipoyl-AMP + Lipoyl-carrier protein E2 <=> Enzyme N6-(lipoyl)lysine + AMP (R12450). Catalysed by lipoyltransferase 1: LIPT1.

## Modules complete in this genome
Glycine cleavage system (M00621)
Pyruvate oxidation, pyruvate => acetyl-CoA (M00307)
